# Protein translocation > endoplasmic reticulum > co-translational insertion system > SRP (signal recognition particle) complex > component SRP14

Organism: Olea europaea
Source: MapMan bin assignment (PLAZA 5.0)

Genes assigned to this bin (2):
- Oeu032138.1
- Oeu007674.1

Identifier: 23.3.1.1.4
Parent bin: Protein translocation > endoplasmic reticulum > co-translational insertion system > SRP (signal recognition particle) complex
